Urate degradation in Georgenia soli

Class: Purine metabolism. Proteins placed by automatic annotation (unreviewed entries).

Sub-pathway: (S)-allantoin from urate
Step 1 of 3: factor independent urate hydroxylase (EC 1.7.3.3). Genes: ATJ97_3314 (A0A2A9ER99)
  urate + O2 + H2O = 5-hydroxyisourate + H2O2 [RHEA:21368]
